# F775_13418 targets

Organism: Aegilops tauschii
Source: PlantRegMap
Method: promoter scan with the factor's binding motif, no further support

Genes with the motif in their promoter (346):
EPlATAG00000000316, EPlATAG00000001030, EPlATAG00000001080, EPlATAG00000001884, EPlATAG00000001995, EPlATAG00000002464, EPlATAG00000002511, EPlATAG00000003107, EPlATAG00000010021, F775_00071, F775_00263, F775_00277, F775_00454, F775_00483, F775_00576, F775_00738, F775_00741, F775_00789, F775_01045, F775_01237, F775_01252, F775_01336, F775_01410, F775_01463, F775_01474,
F775_01934, F775_01955, F775_02039, F775_02363, F775_02377, F775_02386, F775_02522, F775_02614, F775_02716, F775_02956, F775_03106, F775_03115, F775_03191, F775_03303, F775_03321, F775_03419, F775_03503, F775_03546, F775_03696, F775_03878, F775_03907, F775_04190, F775_04281, F775_04323, F775_04356,
F775_04360, F775_04558, F775_04562, F775_04605, F775_04695, F775_04774, F775_04877, F775_04940, F775_05000, F775_05150, F775_05163, F775_05295, F775_05349, F775_05366, F775_05721, F775_05722, F775_05729, F775_05908, F775_06239, F775_06287, F775_06390, F775_06399, F775_06412, F775_06722, F775_06723,
F775_06738, F775_06959, F775_06977, F775_07099, F775_07115, F775_07190, F775_07359, F775_07379, F775_07499, F775_07536, F775_07591, F775_07711, F775_07767, F775_07899, F775_08112, F775_08206, F775_08272, F775_08303, F775_08313, F775_08349, F775_08705, F775_08975, F775_09130, F775_09346, F775_09373,
F775_09538, F775_09655, F775_09703, F775_09717, F775_10024, F775_10056, F775_10069, F775_10089, F775_10139, F775_10346, F775_10403, F775_10433, F775_10576, F775_10618, F775_10831, F775_10838, F775_10864, F775_10871, F775_10914, F775_11012, F775_11031, F775_11090, F775_11155, F775_11188, F775_11197,
F775_11235, F775_11296, F775_11366, F775_11501, F775_11796, F775_11824, F775_12076, F775_12134, F775_12422, F775_12436, F775_12754, F775_12781, F775_12937, F775_12964, F775_13128, F775_13288, F775_13376, F775_13720, F775_13729, F775_13791, F775_13865, F775_13958, F775_14177, F775_14180, F775_14197,
F775_14228, F775_14533, F775_14541, F775_14748, F775_14795, F775_14907, F775_14918, F775_14941, F775_15208, F775_15281, F775_15391, F775_15413, F775_15518, F775_15568, F775_15574, F775_15662, F775_15726, F775_15943, F775_15954, F775_15965, F775_16040, F775_16080, F775_16092, F775_16113, F775_16140,
F775_16155, F775_17169, F775_17177, F775_17207, F775_17270, F775_17335, F775_17385, F775_17405, F775_17583, F775_17616, F775_17902, F775_18015, F775_18026, F775_18080, F775_18178, F775_18568, F775_18623, F775_18642, F775_18821, F775_18890, F775_18896, F775_19030, F775_19113, F775_19149, F775_19181,
F775_19438, F775_19509, F775_19664, F775_19687, F775_19727, F775_19896, F775_20104, F775_20552, F775_20618, F775_20681, F775_20690, F775_20781, F775_20825, F775_20863, F775_21035, F775_21315, F775_21406, F775_21479, F775_21600, F775_21723, F775_21752, F775_21872, F775_22271, F775_22297, F775_22341,
F775_22893, F775_22910, F775_22975, F775_23038, F775_23114, F775_23651, F775_23797, F775_23864, F775_23880, F775_24057, F775_24082, F775_24091, F775_24146, F775_24154, F775_24395, F775_24433, F775_24668, F775_24749, F775_24824, F775_25238, F775_25261, F775_25641, F775_25706, F775_25734, F775_25801,
F775_25959, F775_26152, F775_26178, F775_26209, F775_26252, F775_26318, F775_26543, F775_26564, F775_26647, F775_26661, F775_26729, F775_26766, F775_27086, F775_27195, F775_27204, F775_27386, F775_27612, F775_27711, F775_27736, F775_27946, F775_27979, F775_28118, F775_28147, F775_28218, F775_28319,
F775_28603, F775_28723, F775_28766, F775_28832, F775_29199, F775_29298, F775_29484, F775_29568, F775_29587, F775_29633, F775_29925, F775_29959, F775_30247, F775_30255, F775_30316, F775_30426, F775_30448, F775_30785, F775_30967, F775_31023, F775_31106, F775_31135, F775_31315, F775_31477, F775_31605,
F775_31624, F775_31680, F775_31683, F775_31749, F775_31753, F775_31766, F775_31839, F775_31950, F775_31993, F775_32028, F775_32172, F775_32183, F775_32211, F775_32390, F775_32505, F775_32794, F775_32797, F775_32865, F775_33110, F775_33199, F775_33261, F775_33265, F775_42272, F775_42283, F775_42434,
F775_42635, F775_42804, F775_42964, F775_43101, F775_43265, F775_43382, F775_43456, F775_43563, F775_43675, F775_43720, F775_43801, F775_43836, F775_43945, F775_43997, F775_44004, F775_52186, F775_52326, F775_52345, F775_52406, F775_52476, F775_52549
